# Glycerophospholipid metabolism - Aeromicrobium chenweiae
KEGG pathway aez00564
Organism: Aeromicrobium chenweiae (Prokaryotes > Bacteria > Actinomycetota > Aeromicrobium)
Derived from the reference map by orthology, which does not show that the pathway is active here.
Class: Metabolism > Lipid metabolism

## Reactions
- Phosphatidate => CDP-diacylglycerol. CTP + Phosphatidate <=> Diphosphate + CDP-diacylglycerol (R01799, EC 2.7.7.41). Catalysed by phosphatidate cytidylyltransferase: C3E78_11585.
- 1,2-Diacyl-sn-glycerol => Phosphatidate. ATP + 1,2-Diacyl-sn-glycerol <=> ADP + Phosphatidate (R02240, EC 2.7.1.107). Catalysed by diacylglycerol kinase (ATP): C3E78_01735, C3E78_09365.
- sn-Glycero-3-phosphocholine => sn-Glycerol 3-phosphate + Choline. sn-Glycero-3-phosphocholine + H2O <=> Choline + sn-Glycerol 3-phosphate (R01030, EC 3.1.4.46). Catalysed by glycerophosphoryl diester phosphodiesterase: C3E78_00245, C3E78_01870, C3E78_08070, C3E78_09415, C3E78_14425.
- sn-Glycerol 3-phosphate <=> Glycerone phosphate. sn-Glycerol 3-phosphate + NAD+ <=> Glycerone phosphate + NADH + H+ (R00842, EC 1.1.1.94). Catalysed by glycerol-3-phosphate dehydrogenase (NAD(P)+): C3E78_06180.
- 1-Acyl-sn-glycerol 3-phosphate => Phosphatidate. Phosphatidate + CoA <=> 1-Acyl-sn-glycerol 3-phosphate + Acyl-CoA (R02241, EC 2.3.1.51). Catalysed by 1-acyl-sn-glycerol-3-phosphate acyltransferase: C3E78_07055, C3E78_09850.
- sn-Glycerol 3-phosphate <=> Glycerone phosphate. sn-Glycerol 3-phosphate + NADP+ <=> Glycerone phosphate + NADPH + H+ (R00844, EC 1.1.1.94). Catalysed by glycerol-3-phosphate dehydrogenase (NAD(P)+): C3E78_06180.
- sn-Glycerol 3-phosphate <=> Glycerone phosphate. sn-Glycerol 3-phosphate + FAD <=> Glycerone phosphate + FADH2 (R00848, EC 1.1.5.3). Catalysed by glycerol-3-phosphate dehydrogenase: C3E78_05065, C3E78_06035.
- sn-Glycerol 3-phosphate => CDP-glycerol. CTP + sn-Glycerol 3-phosphate <=> Diphosphate + CDP-glycerol (R00856, EC 2.7.7.39). Catalysed by glycerol-3-phosphate cytidylyltransferase: C3E78_03335, tagD (C3E78_03465).
- sn-Glycero-3-phosphoethanolamine => Ethanolamine + sn-Glycerol 3-phosphate. sn-Glycero-3-phosphoethanolamine + H2O <=> Ethanolamine + sn-Glycerol 3-phosphate (R01470, EC 3.1.4.46). Catalysed by glycerophosphoryl diester phosphodiesterase: C3E78_00245, C3E78_01870, C3E78_08070, C3E78_09415, C3E78_14425.
- CDP-diacylglycerol => Phosphatidylglycerophosphate. CDP-diacylglycerol + sn-Glycerol 3-phosphate <=> CMP + Phosphatidylglycerophosphate (R01801, EC 2.7.8.5). Catalysed by CDP-diacylglycerol---glycerol-3-phosphate 3-phosphatidyltransferase: C3E78_11245.
- CDP-diacylglycerol + Phosphatidylglycerol => Cardiolipin. Phosphatidylglycerol + CDP-diacylglycerol <=> Cardiolipin + CMP (R02030, EC 2.7.8.41). Catalysed by cardiolipin synthase (CMP-forming): C3E78_09695.

## Other genes on the map
- C3E78_11400: cardiolipin synthase
